Organism: Spirodela polyrhiza
Source: MapMan bin assignment (PLAZA 5.0)

Genes assigned to this bin (2):
- Spipo0G0163300
- Spipo7G0003400

MapMan bin: RNA biosynthesis > transcriptional regulation > transcriptional repression > transcriptional repressor (TIE/SPL)
Identifier: 15.5.51.4
Parent bin: RNA biosynthesis > transcriptional regulation > transcriptional repression
